Reactions with no subsystem in unclassified Catabacter (metagenomic species pangenome msp_0613) (part 2 of 2)
Subsystem of Gut microbiome atlas model msp_0613, a genome-scale metabolic model of unclassified Catabacter (metagenomic species pangenome msp_0613). It holds 313 reactions.

- beta D-Galactose <=> Galactose in the cytosol. aldose-1-epimerase (EC 5.1.3.3), no gene assigned.
- H2O + N-Acetyl-O-acetylneuraminate => Acetate + H+ + Neu5Ac in the cytosol. N-Acyl-O-acetylneuraminate O-acetylesterase (EC 3.1.1.53), no gene assigned.
- H2O + N-Sulfo-D-glucosamine => Sulfate + GLUM in the cytosol. N-Sulfo-D-glucosamine sulfohydrolase (EC 3.10.1.1), no gene assigned.
- NADH + H+ + 3-Oxo-2-methylpropanoate => NAD + 3-Hydroxyisobutyrate in the cytosol. 3-Hydroxy-2-methylpropanoate:NAD+ oxidoreductase (EC 1.1.1.31, 1.1.1.35), no gene assigned.
- Succinyl-CoA + Meglutol <=> Succinate + HMG-CoA in the cytosol. succinyl-CoA:3-hydroxy-3-methylglutarate CoA-transferase (EC 2.8.3.13), no gene assigned.
- H2O + N-D-Ribosylpyrimidine => H+ + D-Ribose + Pyrimidine in the cytosol. N-D-Ribosylpyrimidine ribohydrolase (EC 3.2.2.8), no gene assigned.
- ATP + Streptomycin => PPi + 3''-Adenylylstreptomycin in the cytosol. ATP:streptomycin 3''-adenylyltransferase (EC 2.7.7.47), no gene assigned.
- H2O + NG,NG-Dimethyl-L-arginine => Citrulline + (CH3)2NH in the cytosol. NG,NG-Dimethyl-L-arginine dimethylamidohydrolase (EC 3.5.3.18), no gene assigned.
- H2O + NAD + 2-Propyn-1-al => NADH + 2 H+ + Propynoate in the cytosol. 2-Propyn-1-al:NAD+ oxidoreductase (EC 1.2.1.3), no gene assigned.
- dTDPglucose <=> dTDP-galactose in the cytosol. dTDPglucose 4-epimerase (EC 5.1.3.2), no gene assigned.
- 2-Oxo-3-hydroxyisovalerate => ALCTT in the cytosol. 2-Acetolactate methylmutase (EC 5.4.99.3, 1.1.1.86), no gene assigned.
- H2O + 3'-Ribonucleotide => Phosphate + H+ + Ribonucleoside in the cytosol. 3'-Ribonucleotide phosphohydrolase (EC 3.1.3.6), no gene assigned.
- H2O + 2',3'-Cyclic nucleotide => Nucleoside 3'-phosphate in the cytosol. Nucleoside-2',3'-cyclic-phosphate 3'-nucleotidohydrolase (EC 3.1.4.16), no gene assigned.
- H2O + Galactosylglycerol => Glycerol + Galactose in the cytosol. Galactosylglycerol galactohydrolase (EC 3.2.1.23), no gene assigned.
- H2O + Digalactosylceramide => Galactose + Cerebroside in the cytosol. Digalactosylceramide galactohydrolase (EC 3.2.1.22), no gene assigned.
- H2O + N-Acetylmuramoyl-Ala <=> L-Alanine + N-Acetyl-D-muramoate in the cytosol. N-Acetylmuramoyl-Ala amidohydrolase (EC 3.5.1.28), no gene assigned.
- L-Alanine + GSH <=> Cys-Gly + 5-L-Glutamyl-L-alanine in the cytosol. g-glutamyltransferase (EC 2.3.2.2), no gene assigned.
- H2O + N-Acetylmuramoyl-Ala <=> L-Alanine + N-Acetylmuramate in the cytosol. N-Acetylmuramoyl-Ala amidohydrolase (EC 3.5.1.28), no gene assigned.
- NADP + Phosphate + L-Glutamate1-semialdehyde <=> NADPH + L-Glutamyl 1-phosphate in the cytosol. (S)-4-Amino-5-oxopentanoate:NADP+ 5-oxidoreductase (EC 1.2.1.41), no gene assigned.
- H2O + Glycodeoxycholate <=> Glycine + Deoxycholate in the cytosol. Glycodeoxycholate amidohydrolase (EC 3.5.1.24), no gene assigned.
- H2O + L-Prolinylglycine <=> Glycine + L-Proline in the cytosol. aminopeptidase (pro-gly) (EC 3.4.11.2), no gene assigned.
- H2O + Taurodeoxycholate <=> Taurine + Deoxycholate in the cytosol. Taurodeoxycholate amidohydrolase (EC 3.5.1.24), no gene assigned.
- H2O + ATP + Selenomethionine <=> Phosphate + PPi + Se-Adenosylselenomethionine in the cytosol. ATP:L-methione S-adenosyltransferase (EC 2.5.1.6), no gene assigned.
- NAD + 5beta-Cholestane-3alpha,7alpha,26-triol <=> NADH + H+ + 3alpha,7alpha-Dihydroxy-5beta-cholestan-26-al in the cytosol. rxn03282 (EC 1.1.1.1), no gene assigned.
- H2O + NAD + 3alpha,7alpha-Dihydroxy-5beta-cholestan-26-al => NADH + 2 H+ + 3alpha,7alpha-Dihydroxy-5beta-cholestanate in the cytosol. 3alpha,7alpha-Dihydroxy-5beta-cholestan-26-al:NAD+ oxidoreductase (EC 1.2.1.3), no gene assigned.
- H2O + Selenocystathionine <=> NH3 + 2-Oxobutyrate + Selenocysteine in the cytosol. Selenocystathionine Lysteine-lyase (deaminating) (EC 4.4.1.1), no gene assigned.
- 2 H2O + 4 H+ + Bilirubin-bisglucuronoside => 2 Glucuronate + D-Urobilinogen in the cytosol. Bilirubin beta-diglucuronide glucuronosohydrolase (EC 3.2.1.31), no gene assigned.
- 2 H2O + 6 H+ + Bilirubin-bisglucuronoside + Donor <=> 2 Glucuronate + D-Urobilinogen + Oxidized donor in the cytosol. Bilirubin beta-diglucuronide glucuronosohydrolase (EC 1.-.-.-, 3.2.1.31), no gene assigned.
- ATP + NH3 + Undecaprenyl-diphospho-N-acetylmuramoyl--N-acetylglucosamine-L-ala-D-glu-meso-2-6-diaminopimeloyl-D-ala-D-ala => ADP + Phosphate + H+ + Undecaprenyl-diphospho-N-acetylmuramoyl-(N-acetylglucosamine)-L-alanyl-D-glutaminyl-meso-2,6-diaminopimeloyl-D-alanyl-D-alanine in the cytosol. Undecaprenyl-diphospho-N-acetylmuramoyl-(N-acetylglucosamine)- (EC 6.3.1.2), no gene assigned.
- H2O + GA1 => Galactose + GA2 in the cytosol. Gal-beta1->3GalNAc-beta1->4Gal-beta1->4Glc-beta1->1'Cer (EC 3.2.1.23), no gene assigned.
- H2O + GQ1 => Neu5Ac + GT1b in the cytosol. Acylneuraminyl hydrolase (EC 3.2.1.18), no gene assigned.
- H2O + GT1b => Neu5Ac + GD1b in the cytosol. rxn03467 (EC 3.2.1.18), no gene assigned.
- trans-3-Chloro-2-propene-1-ol => 2 H+ + 3-Chloroallyl aldehyde in the cytosol. rxn03548 (EC 1.1.1.1), no gene assigned.
- H2O + 3-Chloroallyl aldehyde => 3 H+ + cis-3-Chloroacrylic acid in the cytosol. ADPglucose:sn-glycerol-3-phosphate 2-beta-D-glucosyltransferase (EC 1.2.1.3), no gene assigned.
- cis-3-Chloro-2-propene-1-ol => 2 H+ + 3-Chloroallyl aldehyde in the cytosol. rxn03549 (EC 1.1.1.1), no gene assigned.
- S-Adenosyl-L-methionine + trans-Aconitate => S-Adenosyl-homocysteine + (E)-3-(Methoxycarbonyl)pent-2-enedioate in the cytosol. S-adenosyl-L-methionine:(E)-prop-1-ene-1,2,3-tricarboxylate (EC 2.1.1.144), no gene assigned.
- NADPH + H+ + Dehydroferreirin <=> NADP + Ferreirin in the cytosol. ferreirin:NADP+ oxidoreductase (EC 1.3.1.45), no gene assigned.
- TPP + D-Xylulose5-phosphate <=> Glyceraldehyde3-phosphate + 2-(1,2-Dihydroxyethyl)-TPP in the cytosol. D-xylulose-5-phosphate:thiamin diphosphate (EC 2.2.1.1, 2.2.1.3), no gene assigned.
- TPP + Sedoheptulose7-phosphate <=> ribose-5-phosphate + 2-(1,2-Dihydroxyethyl)-TPP in the cytosol. D-Sedoheptulose-7-phosphate:thiamin diphosphate (EC 2.2.1.1), no gene assigned.
- NADH + H+ + L-Sorbose => NAD + L-Iditol in the cytosol. L-iditol:NAD+ 2-oxidoreductase (EC 1.1.1.14), no gene assigned.
- NADPH + H+ + CoA-disulfide => NADP + 2 CoA in the cytosol. CoA:NADP+ oxidoreductase (EC 1.8.1.14), no gene assigned.
- Isopentenyldiphosphate + all trans Decaprenyl diphosphate => PPi + Bactoprenyl diphosphate in the cytosol. di-trans,poly-cis-decaprenyl-diphosphate:isopentenyl-diphosphate (EC 2.5.1.31), no gene assigned.
- Undecaprenyl-diphospho-N-acetylmuramoyl--N-acetylglucosamine-L-ala-D-glu-meso-2-6-diaminopimeloyl-D-ala-D-ala + two linked disacharide pentapeptide murein units (uncrosslinked, middle of chain) <=> Bactoprenyl diphosphate + three linked disacharide pentapeptide murein units (uncrosslinked, middle of chain) in the cytosol. murein polymerizing transglycosylase 2 (three linked units), no gene assigned.
- three linked disacharide pentapeptide murein units (uncrosslinked, middle of chain) <=> 2 D-Alanine + three disacharide linked murein units (pentapeptide crosslinked tetrapeptide (A2pm->D-ala) tetrapeptide corsslinked tetrapeptide (A2pm->D-ala)) (middle of chain) in the cytosol. murein crosslinking transpeptidase 1A:(A2pm->D-ala) (periplasm), no gene assigned.
- H2O + two disacharide linked murein units, pentapeptide crosslinked tetrapeptide (A2pm->D-ala) (middle of chain) <=> D-Alanine + two disacharide linked murein units, tetrapeptide corsslinked tetrapeptide (A2pm->D-ala) (middle of chain) in the cytosol. murein D,D-carboxypeptidase (murein5px4p) (periplasm) (EC 3.4.16.4), no gene assigned.
- H2O + three disacharide linked murein units (pentapeptide crosslinked tetrapeptide (A2pm->D-ala) tetrapeptide corsslinked tetrapeptide (A2pm->D-ala)) (middle of chain) <=> D-Alanine + three disacharide linked murein units (tetrapeptide crosslinked tetrapeptide (A2pm->D-ala) & tetrapeptide corsslinked tetrapeptide (A2pm->D-ala)) (middle of chain) in the cytosol. murein D,D-carboxypeptidase (murein5px4px4p) (periplasm) (EC 3.4.16.4), no gene assigned.
- H2O + two linked disacharide pentapeptide murein units (uncrosslinked, middle of chain) <=> D-Alanine + two linked disacharide pentapeptide and tetrapeptide murein units (uncrosslinked, middle of chain) in the cytosol. murein D,D-carboxypeptidase (murein5p5p) (periplasm) (EC 3.4.16.4), no gene assigned.
- H2O + two linked disacharide pentapeptide and tetrapeptide murein units (uncrosslinked, middle of chain) <=> D-Alanine + two linked disacharide tetrapeptide murein units (uncrosslinked, middle of chain) in the cytosol. murein D,D-carboxypeptidase (murein5p4p) (periplasm) (EC 3.4.16.4), no gene assigned.
- H2O + two linked disacharide pentapeptide and tripeptide murein units (uncrosslinked, middle of chain) <=> D-Alanine + two linked disacharide tetrapeptide and tripeptide murein units (uncrosslinked, middle of chain) in the cytosol. murein D,D-carboxypeptidase (murein5p3p) (periplasm) (EC 3.4.16.4), no gene assigned.
- H2O + two linked disacharide tetrapeptide murein units (uncrosslinked, middle of chain) <=> D-Alanine + two linked disacharide tetrapeptide and tripeptide murein units (uncrosslinked, middle of chain) in the cytosol. murein L,D-carboxypeptidase (murein4p4p) (periplasm) (EC 3.4.17.13), no gene assigned.
- H2O + two linked disacharide tetrapeptide and tripeptide murein units (uncrosslinked, middle of chain) <=> D-Alanine + two linked disacharide tripeptide murein units (uncrosslinked, middle of chain) in the cytosol. murein L,D-carboxypeptidase (murein4p3p) (periplasm) (EC 3.4.17.13), no gene assigned.
- H2O + two disacharide linked murein units, pentapeptide crosslinked tetrapeptide (A2pm->D-ala) (middle of chain) <=> two linked disacharide pentapeptide and tetrapeptide murein units (uncrosslinked, middle of chain) in the cytosol. murein D,D-endopeptidase (murein5px4p) (periplasm), no gene assigned.
- H2O + 5'-Ribonucleotide => Phosphate + H+ + Ribonucleoside in the cytosol. 5'-ribonucleotide phosphohydrolase (EC 3.1.3.5), no gene assigned.
- H2O2 + 2 Cl- + 2 RH <=> 2 H2O + 2 RCl in the cytosol. Chloride:hydrogen-peroxide oxidoreductase (EC 1.11.1.10), no gene assigned.
- H2O2 + Cl- + RH <=> 2 H2O + RCl in the cytosol. chloride:hydrogen-peroxide oxidoreductase (EC 1.11.1.10), no gene assigned.
- NADH + NH3 + 2-Oxo acid => H2O + NAD + alpha-Amino acid in the cytosol. rxn05778 (EC 1.4.1.1, 1.4.1.2, 1.4.1.3, 1.4.1.4, 1.4.1.5, 1.4.1.7, 1.4.1.8, 1.4.1.9, 1.4.1.10, 1.4.1.12, 1.4.1.15, 1.4.1.19, 1.4.1.20), no gene assigned.
- NADPH + NH3 + 2-Oxo acid => H2O + NADP + alpha-Amino acid in the cytosol. rxn05779 (EC 1.4.1.1, 1.4.1.2, 1.4.1.3, 1.4.1.4, 1.4.1.5, 1.4.1.7, 1.4.1.8, 1.4.1.9, 1.4.1.10, 1.4.1.12, 1.4.1.15, 1.4.1.19, 1.4.1.20), no gene assigned.
- H2O + Acyl-CoA => CoA + Carboxylic acid + H+ in the cytosol. Acyl-CoA hydrolase (EC 3.1.2.18, 3.1.2.19, 3.1.2.20), no gene assigned.
- H2O + NAD + RCHO => NADH + Carboxylic acid + 2 H+ in the cytosol. Aldehyde:NAD+ oxidoreductase (EC 1.2.1.3), no gene assigned.
- H2O + 3-Acylpyruvate => Pyruvate + Carboxylic acid + H+ in the cytosol. 3-Acylpyruvate acylhydrolase (EC 3.7.1.5), no gene assigned.
- NADH + H+ + Ketone => NAD + Secondary alcohol in the cytosol. Secondary_alcohol:NAD+ oxidoreductase (EC 1.1.1.1), no gene assigned.
- NADPH + H+ + RCHO => NADP + 1-Alcohol in the cytosol. primary_alcohol:NADP+ oxidoreductase (EC 1.1.1.2, 1.1.1.71), no gene assigned.
- H2O + Phosphate monoester => Phosphate + Alcohol + H+ in the cytosol. Orthophosphoric-monoester phosphohydrolase (alkaline optimum) (EC 3.1.3.1, 3.1.3.2), no gene assigned.
- 2 NADH + H+ + L-Histidine => H2O + 2 NAD + L-Histidinal in the cytosol. L-Histidinal:NAD+ oxidoreductase (EC 1.1.1.23), no gene assigned.
- H2O + Triglyceride => Carboxylic acid + H+ + 1,2-Diacyl-sn-glycerol in the cytosol. triacylglycerol acylhydrolase (EC 3.1.1.3, 3.1.1.34, 3.1.1.79), no gene assigned.
- H2O + 1,2-Diacyl-sn-glycerol => Carboxylic acid + H+ + 2-Glyceride in the cytosol. 1,2-Diacyl-sn-glycerol acylhydrolase (EC 3.1.1.3), no gene assigned.
- NADH + H+ + trans-2,3-Dehydroacyl-[acyl-carrier protein] => NAD + Acyl-[acyl-carrier protein] in the cytosol. acyl-[acyl-carrier-protein]:NAD+ oxidoreductase (EC 1.3.1.9), no gene assigned.
- NADH + H+ + Q => NAD + QH2 in the cytosol. NADH:ubiquinone oxidoreductase (EC 1.6.5.3), no gene assigned.
- S-Adenosyl-L-methionine + DNA adenine => S-Adenosyl-homocysteine + H+ + DNA 6-methylaminopurine in the cytosol. rxn06285 (EC 2.1.1.72), no gene assigned.
- H2O + alpha-L-Fucoside => Alcohol + L-Fucose in the cytosol. alpha-L-fucoside fucohydrolase (EC 3.2.1.51), no gene assigned.
- S-Adenosyl-L-methionine + Phospholipid olefinic fatty acid => S-Adenosyl-homocysteine + H+ + Phospholipid cyclopropane fatty acid in the cytosol. S-Adenosyl-L-methionine:unsaturated-phospholipid methyltransferase (EC 2.1.1.79), no gene assigned.
- H2O + ADP-D-ribosyl-[dinitrogen reductase] <=> ADP-D-ribose + [Dinitrogen reductase] in the cytosol. ADP-D-ribosyl-[dinitrogen reductase] ADPribosylhydrolase (EC 3.2.2.24), no gene assigned.
- H2O + GM3 => Neu5Ac + LacCer in the cytosol. rxn06394 (EC 3.2.1.18), no gene assigned.
- 5-10-Methylenetetrahydrofolate + FADH2 + tRNA UpsiC => FAD + Tetrahydrofolate + tRNA TpsiC in the cytosol. 5,10-Methylenetetrahydrofolate:tRNA-UpsiC (EC 2.1.1.74), no gene assigned.
- Base Q + tRNA guanine => H+ + Guanine + tRNA queuine in the cytosol. tRNA-guanine:queuine tRNA-ribosyltransferase (EC 2.4.2.29), no gene assigned.
- H2O + (S)-2-Haloacid <=> 2 H+ + Halide + (R)-2-Hydroxyacid in the cytosol. (S)-2-haloacid halidohydrolase (EC 3.8.1.2, 3.8.1.10), no gene assigned.
- H2O + S-(2-Hydroxyacyl)glutathione => GSH + 2-Hydroxy carboxylate in the cytosol. S-(2-Hydroxyacyl)glutathione hydrolase (EC 3.1.2.6), no gene assigned.
- 2 GSH + 2 H+ + Arsenate <=> H2O + Oxidized glutathione + Arsenite in the cytosol. arsenate reductase (EC 1.20.4.1), no gene assigned.
- H+ + Amino acid + (5-L-Glutamyl)-peptide <=> Peptide + 5-L-Glutamyl amino acid in the cytosol. (5-Glutamyl)-peptide:amino-acid 5-glutamyltransferase (EC 2.3.2.2), no gene assigned.
- H+ + Se-Methylselenocysteine + (5-L-Glutamyl)-peptide <=> 5-L-Glutamyl-Se-methylselenocysteine + Peptide in the cytosol. (5-Glutamyl)-peptide:amino-acid 5-glutamyltransferase (EC 2.3.2.2), no gene assigned.
- H2O + DGDG => Galactose + MGDG in the cytosol. Digalactosyl-diacylglycerol galactohydrolase (EC 3.2.1.22), no gene assigned.
- H2O + GD1a => Neu5Ac + GM1 in the cytosol. rxn06760 (EC 3.2.1.18), no gene assigned.
- H2O + GM1 => Galactose + GM2 in the cytosol. D-Galactosyl-N-acetyl-D-galactosaminyl-(N-acetylneuraminyl)-D- (EC 3.2.1.23), no gene assigned.
- H2O + GM2 => Neu5Ac + GA2 in the cytosol. rxn06752 (EC 3.2.1.18), no gene assigned.
- S-Adenosyl-L-methionine + Dihydroflavodoxin + [Formate C-acetyltransferase]-glycine <=> L-Methionine + 5'-Deoxyadenosine + Flavodoxin semiquinone + [Formate C-acetyltransferase]-glycin-2-yl radical in the cytosol. Formate acetyltransferase-glycine (EC 1.97.1.4), no gene assigned.
- H2O + L-Methionine + trdox <=> trdrd + L-Methionine (S)-S-oxide in the cytosol. L-methionine:thioredoxin-disulfide S-oxidoreductase (EC 1.8.4.11, 1.8.4.13), no gene assigned.
- H2S2O3 + O-Acetyl-L-serine + trdrd => Acetate + Sulfite + L-Cysteine + trdox in the cytosol. cysteine synthase (Thiosulfate) (EC 4.2.99.8, 2.5.1.47, 2.5.1.49), no gene assigned.
- H2O + trdox + Peptide-L-methionine <=> trdrd + Peptide-L-methionine (S)-S-oxide in the cytosol. peptide-L-methionine:thioredoxin-disulfide S-oxidoreductase (EC 1.8.4.11), no gene assigned.
- Ribonucleoside triphosphate + trdrd => H2O + 2'-Deoxyribonucleoside triphosphate + trdox in the cytosol. 2'-Deoxyribonucleoside triphosphate:oxydized-thioredoxin (EC 1.17.4.2), no gene assigned.
- H2O + trdox + Peptide-L-methionine <=> trdrd + Peptide-L-methionine (R)-S-oxide in the cytosol. peptide-methionine:thioredoxin-disulfide S-oxidoreductase (EC 1.8.4.12), no gene assigned.
- L-Methionine + 3MOP <=> L-Isoleucine + 4-methylthio 2-oxobutyrate in the cytosol. Aminotransferase, no gene assigned.
- H2O + Cyanoglycoside => D-Glucose + Cyanohydrin in the cytosol. Cyanoglycoside glucohydrolase (EC 3.2.1.21), no gene assigned.
- cis-3-Chloro-2-propene-1-ol => 2 H+ + cis-3-Chloroallyl aldehyde in the cytosol. rxn06889 (EC 1.1.1.1), no gene assigned.
- H2O + Formyl-L-methionyl peptide <=> Formate + H+ + Methionyl peptide in the cytosol. Formyl-L-methionyl peptide amidohydrolase (EC 3.5.1.88), no gene assigned.
- H2O + Amide => NH3 + Carboxylic acid in the cytosol. rxn07056 (EC 3.5.1.1, 3.5.1.2, 3.5.1.3, 3.5.1.4, 3.5.1.5, 3.5.1.6, 3.5.1.12, 3.5.1.19, 3.5.1.20, 3.5.1.29, 3.5.1.30, 3.5.1.35, 3.5.1.38, 3.5.1.42, 3.5.1.43, 3.5.1.44), no gene assigned.
- NADPH + H+ + 3-oxo-cis-dodec-5-enoyl-[acyl-carrier protein] => NADP + (R)-3-hydroxy-cis-dodec-5-enoyl-[acyl-carrier protein] in the cytosol. 3-oxoacyl-[acyl-carrier-protein] reductase (n-C12:1) (EC 1.1.1.100), no gene assigned.
- NADPH + H+ + 3-oxo-cis-myristol-7-eoyl-[acyl-carrier protein] => NADP + (R)-3-hydroxy-cis-myristol-7-eoyl-[acyl-carrier protein] in the cytosol. 3-oxoacyl-[acyl-carrier-protein] reductase (n-C14:1) (EC 1.1.1.100), no gene assigned.
- NADPH + H+ + 3-oxo-cis-palm-9-eoyl-[acyl-carrier protein] => NADP + (R)-3-hydroxy-cis-palm-9-eoyl-[acyl-carrier protein] in the cytosol. 3-oxoacyl-[acyl-carrier-protein] reductase (n-C16:1) (EC 1.1.1.100), no gene assigned.
- NADPH + H+ + 3-Oxooctadecanoyl-[acyl-carrier protein] => NADP + R-3-Hydroxyoctadecanoyl-acyl-carrierprotein- in the cytosol. 3-oxoacyl-[acyl-carrier-protein] reductase (n-C18:0) (EC 1.1.1.100), no gene assigned.
- NADPH + H+ + 3-oxo-cis-vacc-11-enoyl-[acyl-carrier protein] => NADP + (R)-3-hydroxy-cis-vacc-11-enoyl-[acyl-carrier protein] in the cytosol. 3-oxoacyl-[acyl-carrier-protein] reductase (n-C18:1) (EC 1.1.1.100), no gene assigned.
- NADPH + H+ + Acetoacetyl-ACP => NADP + (R)-3-Hydroxyacyl-[acyl-carrier protein] in the cytosol. 3-oxoacyl-[acyl-carrier-protein] reductase (n-C4:0) (EC 1.1.1.100), no gene assigned.
- H2O + Arbutin-6P => D-glucose-6-phosphate + Quinol in the cytosol. Arbutin 6-phosphate glucohydrolase (EC 3.2.1.86), no gene assigned.
- H2O + NAD + AIR => NADH + 2 Formate + 4 H+ + 4-Amino-5-phosphomethyl-2-methylpyrimidine in the cytosol. 4-amino-2-methyl-5-phosphomethylpyrimidine synthetase, no gene assigned.
- 2 S-Adenosyl-L-methionine + phosphatidylethanolamine dihexadec-9enoyl => 2 S-Adenosyl-homocysteine + 3 H+ + cyclopropane phosphatidylethanolamine dihexadec-9,10-cyclo-anoyl in the cytosol. cyclopropane fatty acid synthase (Phosphatidylethanolamine, n-C16:0) (EC 2.1.1.79), no gene assigned.
- 2 S-Adenosyl-L-methionine + Phosphatidylglycerol dihexadec-9-enoyl => 2 S-Adenosyl-homocysteine + 2 H+ + cyclopropane phosphatidylglycerol dihexadec-9,10-cyclo-anoyl in the cytosol. cyclopropane fatty acid synthase (Phosphatidylglycerol, n-C16:0) (EC 2.1.1.79), no gene assigned.
- 2 S-Adenosyl-L-methionine + phosphatidylethanolamine dioctadec-11-enoyl => 2 S-Adenosyl-homocysteine + 3 H+ + cyclopropane phosphatidylethanolamine dioctadec-11,12-cyclo-anoyl in the cytosol. cyclopropane fatty acid synthase (Phosphatidylethanolamine, n-C18:0) (EC 2.1.1.79), no gene assigned.
- 2 S-Adenosyl-L-methionine + Phosphatidylglycerol dioctadec-11-enoyl => 2 S-Adenosyl-homocysteine + 2 H+ + cyclopropane phosphatidylglycerol dioctadec-11,12-cyclo-anoyl in the cytosol. cyclopropane fatty acid synthase (Phosphatidylglycerol, n-C18:0) (EC 2.1.1.79), no gene assigned.
- NADH + H+ + trans-3-cis-5-dodecenoyl-[acyl-carrier protein] => NAD + cis-dodec-5-enoyl-[acyl-carrier protein] in the cytosol. enoyl-[acyl-carrier-protein] reductase (NADH) (n-C12:1) (EC 1.3.1.9), no gene assigned.
- NADH + H+ + trans-3-cis-7-myristoleoyl-[acyl-carrier protein] => NAD + Tetradecenoyl-ACP in the cytosol. enoyl-[acyl-carrier-protein] reductase (NADH) (n-C14:1) (EC 1.3.1.9), no gene assigned.
- NADH + H+ + trans-3-cis-9-palmitoleoyl-[acyl-carrier protein] => NAD + Hexadecenoyl-ACP in the cytosol. enoyl-[acyl-carrier-protein] reductase (NADH) (n-C16:1) (EC 1.3.1.9), no gene assigned.
- NADH + H+ + trans-octadec-2-enoyl-[acyl-carrier protein] => NAD + Octadecanoyl-ACP in the cytosol. enoyl-[acyl-carrier-protein] reductase (NADH) (n-C18:0) (EC 1.3.1.9), no gene assigned.
- NADH + H+ + trans-3-cis-11-vacceoyl-[acyl-carrier protein] => NAD + Octadecenoyl-ACP in the cytosol. enoyl-[acyl-carrier-protein] reductase (NADH) (n-C18:1) (EC 1.3.1.9), no gene assigned.
- H2O + Glycerophosphoserine => L-Serine + Glycerol-3-phosphate in the cytosol. Glycerophosphodiester phosphodiesterase (Glycerophosphoserine) (EC 3.1.4.46), no gene assigned.
- H2O + Glycerophosphoglycerol => Glycerol-3-phosphate + Glycerol in the cytosol. Glycerophosphodiester phosphodiesterase (Glycerophosphoglycerol) (EC 3.1.4.46), no gene assigned.
- ATP + L-Lysine + H+ + tRNA(Lys) => PPi + AMP + L-Lysine-tRNA (Lys) in the cytosol. Lysyl-tRNA synthetase (EC 6.1.1.6), no gene assigned.
- H2O + two disacharide linked murein units, pentapeptide crosslinked tetrapeptide (A2pm->D-ala) (middle of chain) <=> Ala-Ala + two disacharide linked murein units, tripeptide crosslinked tetrapeptide (A2pm->D-ala) (middle of chain) in the cytosol. murein L,D-carboxypeptidase (murein5px4p) (periplasm) (EC 3.4.17.13), no gene assigned.
- H2O + two linked disacharide pentapeptide murein units (uncrosslinked, middle of chain) <=> Ala-Ala + two linked disacharide pentapeptide and tripeptide murein units (uncrosslinked, middle of chain) in the cytosol. murein L,D-carboxypeptidase (murein5p5p) (periplasm) (EC 3.4.17.13), no gene assigned.
- H2O + two disacharide linked murein units, pentapeptide corsslinked tripeptide (A2pm->A2pm) (middle of chain) <=> Ala-Ala + two disacharide linked murein units, tripeptide crosslinked tripeptide (A2pm->A2pm) (middle of chain) in the cytosol. murein L,D-carboxypeptidase (murein5px3p) (periplasm) (EC 3.4.17.13), no gene assigned.
- H2O + dIMP => Phosphate + H+ + Deoxyinosine in the cytosol. 5'-nucleotidase (dIMP) (EC 3.1.3.5), no gene assigned.
- H2O + GTP => H+ + Guanosine + Triphosphate in the cytosol. Nucleoside triphosphate tripolyhydrolase (EC 3.1.5.1), no gene assigned.
- ATP + Phosphate + H+ <=> ADP + PPi in the cytosol. polyphosphate kinase (EC 2.7.4.1), no gene assigned.
- H2O + UDP-N-acetylglucosamine => UMP + N-Acetyl-D-glucosamine1-phosphate in the cytosol. UDP-N-acetyl-D-glucosamine pyrophosphohydrolase (periplasm) (EC 3.6.1.45), no gene assigned.
- H2O + N-Acetyl-D-glucosamine1-phosphate => Phosphate + H+ + N-Acetyl-D-glucosamine in the cytosol. N-acetyl-D-glucosamine 1-phosphatase (periplasm) (EC 3.1.3.10), no gene assigned.
- ATP + N-Acetyl-D-glucosamine <=> ADP + N-Acetyl-D-glucosamine1-phosphate in the cytosol. ATP:N-acetyl-D-glucosamine 1-phosphotransferase (EC 2.7.1.162), no gene assigned.
- H2O + UDP-galactose => UMP + D-Galactose 1-phosphate in the cytosol. UDPgalactose pyrophosphohydrolase (EC 3.6.1.45), no gene assigned.
- H2O + D-Galactose 1-phosphate => Phosphate + H+ + Galactose in the cytosol. D-galactose 1-phosphatase (EC 3.1.3.10), no gene assigned.
- H2O + UDPglucuronate => UMP + D-Glucuronate 1-phosphate in the cytosol. UDP-D-glucuronate pyrophosphohydrolase (periplasm) (EC 3.6.1.45), no gene assigned.
- NADH + H+ + L-Sorbose => NAD + D-Gulitol in the cytosol. L-sorbitol dehydrogenase (L-sorbose-producing) (EC 1.1.1.14), no gene assigned.
- Amylose <=> Glycogen in the cytosol. 1,4-alpha-glucan branching enzyme (EC 2.4.1.18), no gene assigned.
- Phosphate + H+ + Glycogen <=> Glucose-1-phosphate + glycogen(n-1) in the cytosol. cpd00155 phosphorylase (EC 2.4.1.1), no gene assigned.
- Phosphate + H+ + branching glycogen <=> Glucose-1-phosphate + glycogen(n-1)branch in the cytosol. glycogen phosphorylase (EC 2.4.1.1), no gene assigned.
- ADPglucose + glycogen(n-1) <=> ADP + Glycogen in the cytosol. glycogen synthase (ADPGlc) (EC 2.4.1.21), no gene assigned.
- Glycogen <=> branching glycogen in the cytosol. 1,4-alpha-glucan branching enzyme (glycogen -> bglycogen) (EC 2.4.1.18), no gene assigned.
- NADH + L-Glutamyl 5-phosphate <=> NAD + Phosphate + L-Glutamate5-semialdehyde in the cytosol. glutamate-5-semialdehyde dehydrogenase (EC 1.2.1.41), no gene assigned.
- 2,3-Dihydroxy-3-methylvalerate => H2O + (R)-2-Oxo-3-methylpentanoate in the cytosol. dihydroxy-acid dehydratase (2,3-dihydroxy-3-methylpentanoate) (EC 4.2.1.9), no gene assigned.
- Starch <=> Dextrin in the cytosol. alpha-amylase (EC 3.2.1.1), no gene assigned.
- 2 H2O + Arabinan <=> 3 L-Arabinose in the cytosol. alpha-N-arabinofuranosidase (EC 3.2.1.55), no gene assigned.
- H2O + Salicin-6P => D-glucose-6-phosphate + Saligenin in the cytosol. Salicin 6-phosphate glucohydrolase (EC 3.2.1.86), no gene assigned.
- H2O + 1,4-beta-D-Xylan <=> Xylose in the cytosol. xylan 1,4-beta-xylosidase (EC 3.2.1.37), no gene assigned.
- H2O + CMP + H+ => NH3 + UMP in the cytosol. dCMP deaminase (CMP) (EC 3.5.4.12), no gene assigned.
- NAD + TTP => NADP + dTDP in the cytosol. NAD kinase (dTTP) (EC 2.7.1.23), no gene assigned.
- 3 H2O + 2,3-diketo5-methylthio-1-phosphopentane => Phosphate + Formate + 7 H+ + 4-methylthio 2-oxobutyrate in the cytosol. 2,3-diketo-5-methylthio-1-phosphopentane degradation reaction, no gene assigned.
- Protoporphyrin + Iron(II) mycobactin T <=> Heme + 2 H+ + mycobactin T in the cytosol. Ferrochelatase, no gene assigned.
- Fe2+ + Protoporphyrin <=> Heme + 2 H+ in the cytosol. ferrochelatase, no gene assigned.
- Iron(II) mycobactin T <=> Fe2+ + mycobactin T in the cytosol. Mycobactin Fe transfer, no gene assigned.
- 5-Dehydroquinate => H2O + 5-Dehydroshikimate in the cytosol. 3-dehydroquinate dehydratase, no gene assigned.
- NADPH + H+ + 5-Dehydroshikimate => NADP + Shikimate in the cytosol. Shikimate:NADP+ 5-oxidoreductase (EC 1.1.1.25), no gene assigned.
- S-Adenosyl-L-methionine + tRNA guanine => S-Adenosyl-homocysteine + H+ + tRNA containing N1-methylguanine in the cytosol. S-Adenosyl-L-methionine:tRNA (guanine-N1-)-methyltransferase (EC 2.1.1.31), no gene assigned.
- H2O + Penicillin G => H+ + Benzylpenicilloic acid in the cytosol. rxn11599 (EC 3.5.2.6), no gene assigned.
- H2O + Gly-Cys => Glycine + L-Cysteine in the cytosol. Gly-Cys aminopeptidase (EC 3.4.11.2), no gene assigned.
- H2O + Gly-Leu => Glycine + L-Leucine in the cytosol. Gly-Leu aminopeptidase (EC 3.4.11.2), no gene assigned.
- H2O + Gly-Phe => Glycine + L-Phenylalanine in the cytosol. Gly-Phe aminopeptidase (EC 3.4.11.2), no gene assigned.
- H2O + Gly-Tyr => Glycine + L-Tyrosine in the cytosol. Gly-Try aminopeptidase (EC 3.4.11.2), no gene assigned.
- S-Adenosyl-L-methionine + Putrescine => CO2 + 5-Methylthioadenosine + Spermidine in the cytosol. Spermidine synthase, no gene assigned.
- H2O + Crotonyl-CoA <=> 3-Hydroxybutyryl-CoA in the cytosol. 3-Hydroxybutyryl-CoA-hydratase, no gene assigned.
- NAD + 3-Hydroxybutyryl-CoA <=> NADH + H+ + Acetoacetyl-CoA in the cytosol. 3-Hydroxybutyryl-CoA-reductase, no gene assigned.
- 2 Undecaprenyl-diphospho-N-acetylmuramoyl--N-acetylglucosamine-L-ala-D-glu-meso-2-6-diaminopimeloyl-D-ala-D-ala => 2 H+ + 2 Bactoprenyl diphosphate + two linked disacharide pentapeptide murein units (uncrosslinked, middle of chain) in the cytosol. Peptidoglycan subunit synthesis, no gene assigned.
- ATP + tRNA uridine + C15812 <=> PPi + AMP + C15811 + tRNA containing s2U in the cytosol. [enzyme]-S-sulfanylcysteine:tRNA-uridine sulfurtransferase(ATP-hydrolysing) (EC 2.8.1.4), no gene assigned.
- ATP + Protein tyrosine => ADP + Protein tyrosine phosphate in the cytosol. ATP:[protein]-L-tyrosine O-phosphotransferase (receptor-type) (EC 2.7.10.1, 2.7.10.2, 2.7.12.1, 2.7.12.2), no gene assigned.
- H2O + Protein tyrosine phosphate => Phosphate + H+ + Protein tyrosine in the cytosol. Protein-tyrosine-phosphate phosphohydrolase (EC 3.1.3.48), no gene assigned.
- Dolichyl phosphate + O-D-Mannosylprotein => H+ + Protein + Dolichyl phosphate D-mannose in the cytosol. Dolichyl-phosphate-D-mannose:protein O-D-mannosyltransferase (EC 2.4.1.109), no gene assigned.
- Protein serine + Dolichyl phosphate D-mannose <=> Dolichyl phosphate + O-D-Mannosylprotein in the cytosol. Dolichyl-phosphate-D-mannose:protein O-D-mannosyltransferase (EC 2.4.1.109), no gene assigned.
- CoA + p-hydroxyphenylpyruvate + 2 ferredoxin (oxidized) 2[4Fe-4S] <=> CO2 + H+ + 4-Hydroxyphenylacetyl-CoA + 2 ferredoxin (reduced) 2[4Fe-4S] in the cytosol. indolepyruvate ferredoxin oxidoreductase (hydroxyphenylpyvurate), no gene assigned.
- ferredoxin (reduced) 2[4Fe-4S] <=> ferredoxin (oxidized) 2[4Fe-4S] in the cytosol. Ech Hydrogenase, no gene assigned.